Amino acid metabolism > biosynthesis > pyruvate family > pyruvate-derived amino acids > leucine > isopropylmalate isomerase heterodimer
Chara braunii, MapMan bin assignment (PLAZA 5.0)

Identifier: 4.1.3.2.5.2
Parent bin: Amino acid metabolism > biosynthesis > pyruvate family > pyruvate-derived amino acids > leucine
Child terms with annotated genes: Amino acid metabolism > biosynthesis > pyruvate family > pyruvate-derived amino acids > leucine > isopropylmalate isomerase heterodimer > large subunit (1)

Amino acid metabolism > biosynthesis > pyruvate family > pyruvate-derived amino acids > leucine > isopropylmalate isomerase heterodimer > large subunit (1):
CBR_g53549
